Organism: Manihot esculenta
Source: CassavaCyc enzyme list, placed on PMN pathways by enzyme name (computationally predicted pathway/genome database)

Reaction steps:
1. chorismate => prephenate (EC 5.4.99.5)
   enzyme: chorismate mutase, encoded by Manes.16G129300, Manes.01G030900, Manes.01G099900, Manes.02G050200
2. prephenate + L-glutamate <=> L-arogenate + 2-oxoglutarate (EC 2.6.1.79)
   no enzyme is linked to this step in the database
3. L-arogenate + NADP+ => L-tyrosine + CO2 + NADPH (EC 1.3.1.78)
   enzyme: arogenate dehydrogenase, encoded by Manes.11G060802, Manes.04G109800, Manes.14G118400, Manes.07G136033

Genes (8): Manes.16G129300, Manes.01G030900, Manes.01G099900, Manes.02G050200, Manes.11G060802, Manes.04G109800, Manes.14G118400, Manes.07G136033

Pathway name: L-tyrosine biosynthesis II

Identifier: PWY-3461
Synonyms: pretyrosine pathway
Pathway class: L-tyrosine Biosynthesis
Part of: superpathway of L-phenylalanine and L-tyrosine biosynthesis
Linked pathways: chorismate -> chorismate biosynthesis I
Evidence in the reference record: computational

Summary (from the reference record of this pathway):
The three aromatic amino acids, tryptophan, tyrosine, and phenylalanine, derived from the common precursor chorismate, are not only constituents of proteins but also precursors of many secondary metabolites found in plants. There are two possible routes to synthesize tyrosine from the intermediate prephenate: via arogenate by the activity of prephenate aminotransferase or via p-hydroxyphenylpyruvate by the activity of prephenate dehydrogenase. The p-hydroxyphenylpyruvate route has been confirmed in many microorganisms including E.coli and yeast. However, compiling evidence suggests that many plants employ the arogenate route. The alternative p-hydroxyphenylpyruvate route cannot be completely ruled out for plants based on the facts: 1) early studies detected prephenate dehydrogenase activity in mung bean shoots[PMID 4379953], 2) the Arabidopsis arogenate dehydrogenase TyrAAT2 presents a weak prephenate dehydrogenase activity[PMID 12354106], even though the high Km for prephenate and low specific activity of prephenate dehydrogenase reaction indicates the reaction is unlikely physiologically significant. The two alternative routes have been reported co-exist in many other microorganisms. Arogenate is the branch-point and the immediate precursor for the synthesis of both tyrosine and phenylalanine. Arogenate dehydrogenase is the key enzyme channeling arogenate towards tyrosine synthesis. Its activity is strongly feedback inhibited by tyrosine. The Arabidopsis arogenate dehydrogenase is strictly NADP-dependent, whereas the maize enzyme is strictly NAD-dependent[PMID 12354106].
